498199.7 (emmamglass/ProbioticsAndWomensHealth): phytyl diphosphate biosynthesis
Organism: Dietzia cercidiphylli
3 reactions and 1 gene.
The model file names no subsystems; reactions are grouped by the subsystem or pathway that their identifiers have in BiGG, VMH, KEGG or MetaCyc, so a group may be only a fragment of its pathway.
The model names genes by KEGG entries, such as hha:Hhal_1602. These are probably homologs, not this organism's own genes.

1. RXN-7658, EC 1.3.1.-
   NADPH + H+ + Geranylgeranyl diphosphate <-> Dihydrogeranylgeranyl diphosphate + NADP  (cytosol)
   Genes: hha:Hhal_1602

2. RXN-7659, EC 1.3.1.-
   NADPH + H+ + Dihydrogeranylgeranyl diphosphate <-> NADP + Tetrahydrogeranylgeranyl diphosphate  (cytosol)
   Genes: hha:Hhal_1602

3. RXN-7660, EC 1.3.1.-
   Tetrahydrogeranylgeranyl diphosphate + NADPH + H+ <-> NADP + Phytyl diphosphate  (cytosol)
   Genes: hha:Hhal_1602